Polypeptide chain elongation in Syntrophotalea acetylenivorans

Class: Protein biosynthesis. Proteins placed by automatic annotation (unreviewed entries).

Other members. Genes: efp (A7E78_13415, A0A1L3GS35), efp (A7E78_13370, A0A1L3GS55)
